Pathway: Glycosphingolipid biosynthesis - ganglio series - Nanorana parkeri (Xizang Plateau frog)
KEGG pathway npr00604
Organism: Nanorana parkeri (Xizang Plateau frog) (Eukaryotes > Animals > Amphibians > Anura)
Genes are placed on KEGG's reference pathway by orthology. The organism may not use every step.
Class: Metabolism > Glycan biosynthesis and metabolism

[Glycosphingolipid biosynthesis, ganglio series, LacCer => GT3 (module M00069, complete in this genome)]
Step 1: Lactosylceramide => GM3. CMP-N-acetylneuraminate + Lactosylceramide <=> CMP + GM3 (R05937, EC 2.4.3.9). Catalysed by lactosylceramide alpha-2,3-sialyltransferase (sialyltransferase 9): ST3GAL5 (108802045).
Step 2: GM3 => GD3. CMP-N-acetylneuraminate + GM3 <=> CMP + GD3 (R05940, EC 2.4.3.8). Catalysed by alpha-N-acetylneuraminate alpha-2,8-sialyltransferase (sialyltransferase 8A): ST8SIA1 (108789879).
Step 3: GD3 => GT3. CMP-N-acetylneuraminate + GD3 <=> CMP + GT3 (R05947, EC 2.4.3.8). Catalysed by alpha-N-acetyl-neuraminate alpha-2,8-sialyltransferase (sialyltransferase 8E): ST8SIA5 (108786423); alpha-N-acetylneuraminate alpha-2,8-sialyltransferase (sialyltransferase 8A): ST8SIA1.

[Further reactions]
- Lactosylceramide => GA2. UDP-N-acetyl-D-galactosamine + Lactosylceramide <=> UDP + GA2 (R05938, EC 2.4.1.92). Catalysed by (N-Acetylneuraminyl)-galactosylglucosylceramide N-acetylgalactosaminyltransferase: B4GALNT1 (108802621).
- GA2 => Asialo-GM1. UDP-D-galactose + GA2 <=> UDP + Asialo-GM1 (R05956, EC 2.4.1.62). Catalysed by ganglioside galactosyltransferase: B3GALT4 (108788356).
- Asialo-GM1 => GM1b. CMP-N-acetylneuraminate + Asialo-GM1 <=> CMP + GM1b (R05957, EC 2.4.3.2). Catalysed by beta-galactoside alpha-2,3-sialyltransferase (sialyltransferase 4A): ST3GAL1 (108792323); beta-galactoside alpha-2,3-sialyltransferase (sialyltransferase 4B): ST3GAL2 (108803388).
- GM1b => GD1c. CMP-N-acetylneuraminate + GM1b <=> CMP + GD1c (R05958). Catalysed by alpha-N-acetyl-neuraminate alpha-2,8-sialyltransferase (sialyltransferase 8E): ST8SIA5.
- GM1b => GD1a. CMP-N-acetylneuraminate + GM1b <=> CMP + GD1a (R05959, EC 2.4.3.7). Catalysed by N-acetylgalactosaminide alpha-2,6-sialyltransferase (sialyltransferase 7C): ST6GALNAC3 (108799035); N-acetylgalactosaminide alpha-2,6-sialyltransferase (sialyltransferase 7D): ST6GALNAC4 (108794466); N-acetylgalactosaminide alpha-2,6-sialyltransferase (sialyltransferase 7E): ST6GALNAC5 (108789768); N-acetylgalactosaminide alpha-2,6-sialyltransferase (sialyltransferase 7F): ST6GALNAC6 (108794474).
- GM3 => GM2. UDP-N-acetyl-D-galactosamine + GM3 <=> UDP + GM2 (R05939, EC 2.4.1.92). Catalysed by (N-Acetylneuraminyl)-galactosylglucosylceramide N-acetylgalactosaminyltransferase: B4GALNT1.
- GM2 => GM1. UDP-D-galactose + GM2 <=> UDP + GM1 (R05941, EC 2.4.1.62). Catalysed by ganglioside galactosyltransferase: B3GALT4.
- GM1 => GD1a. CMP-N-acetylneuraminate + GM1 <=> CMP + GD1a (R05942, EC 2.4.3.2). Catalysed by beta-galactoside alpha-2,3-sialyltransferase (sialyltransferase 4A): ST3GAL1; beta-galactoside alpha-2,3-sialyltransferase (sialyltransferase 4B): ST3GAL2.
- GD1a => GT1a. CMP-N-acetylneuraminate + GD1a <=> CMP + GT1a (R05943, EC 2.4.3.-). Catalysed by alpha-N-acetyl-neuraminate alpha-2,8-sialyltransferase (sialyltransferase 8E): ST8SIA5.
- GD1a => GT1aalpha. CMP-N-acetylneuraminate + GD1a <=> CMP + GT1aalpha (R05945). Catalysed by N-acetylgalactosaminide alpha-2,6-sialyltransferase (sialyltransferase 7F): ST6GALNAC6.
- GM1 => GM2. GM1 + H2O <=> GM2 + D-Galactose (R06010, EC 3.2.1.23). Catalysed by beta-galactosidase: GLB1 (108800723).
- GM2 => GM3. GM2 + H2O <=> GM3 + N-Acetyl-D-galactosamine (R06004, EC 3.2.1.52). Catalysed by hexosaminidase: HEXB (108802148).
- GD3 => GD2. UDP-N-acetyl-D-galactosamine + GD3 <=> UDP + GD2 (R05946, EC 2.4.1.92). Catalysed by (N-Acetylneuraminyl)-galactosylglucosylceramide N-acetylgalactosaminyltransferase: B4GALNT1.
- GD2 => GD1b. UDP-D-galactose + GD2 <=> UDP + GD1b (R05948, EC 2.4.1.62). Catalysed by ganglioside galactosyltransferase: B3GALT4.
- GD1b => GT1b. CMP-N-acetylneuraminate + GD1b <=> CMP + GT1b (R05949, EC 2.4.3.2). Catalysed by beta-galactoside alpha-2,3-sialyltransferase (sialyltransferase 4A): ST3GAL1; beta-galactoside alpha-2,3-sialyltransferase (sialyltransferase 4B): ST3GAL2.
- GT1b => GQ1b. CMP-N-acetylneuraminate + GT1b <=> CMP + GQ1b (R05950, EC 2.4.99.-). Catalysed by alpha-N-acetyl-neuraminate alpha-2,8-sialyltransferase (sialyltransferase 8E): ST8SIA5.
- GT1b => GQ1balpha. CMP-N-acetylneuraminate + GT1b <=> CMP + GQ1balpha (R05951). Catalysed by N-acetylgalactosaminide alpha-2,6-sialyltransferase (sialyltransferase 7F): ST6GALNAC6.
- GT3 => GT2. UDP-N-acetyl-D-galactosamine + GT3 <=> UDP + GT2 (R05952, EC 2.4.1.92). Catalysed by (N-Acetylneuraminyl)-galactosylglucosylceramide N-acetylgalactosaminyltransferase: B4GALNT1.
- GT2 => GT1c. UDP-D-galactose + GT2 <=> UDP + GT1c (R05953, EC 2.4.1.62). Catalysed by ganglioside galactosyltransferase: B3GALT4.

[Other genes on the map]
- SLC33A1 (108787465): MFS transporter, PAT family, solute carrier family 33 (acetyl-CoA transportor), member 1 [K03372; EC 2.3.1.-]

[Modules complete in this genome]
- Glycosphingolipid biosynthesis, ganglio series, LacCer => GT3 (M00069)
